Organism: Setaria italica
Source: MapMan bin assignment (PLAZA 5.0)

Genes assigned to this bin (1):
- Seita.9G100500

MapMan bin: RNA biosynthesis > RNA polymerase II-dependent transcription > transcription initiation > TFIIh basal transcription factor complex > CAK kinase module > cyclin component
Identifier: 15.3.3.5.2.1
Parent bin: RNA biosynthesis > RNA polymerase II-dependent transcription > transcription initiation > TFIIh basal transcription factor complex > CAK kinase module
